RNA biosynthesis > RNA polymerase II-dependent transcription > transcription co-activation > MEDIATOR complex > tail module > component MED23
Asparagus officinalis, MapMan bin assignment (PLAZA 5.0)

Identifier: 15.3.4.4.3.7
Parent bin: RNA biosynthesis > RNA polymerase II-dependent transcription > transcription co-activation > MEDIATOR complex > tail module

Genes assigned to this bin (1):
- evm.TU.AsparagusV1_06.521.V1.1
